# Coenzyme metabolism > FMN/FAD biosynthesis > pyrimidine reductase (PyrR)

Organism: Physcomitrium patens
Source: MapMan bin assignment (PLAZA 5.0)

Genes assigned to this bin (5):
LOC112272854, LOC112274232, LOC112286952, LOC112292758, Pp3s30_1010

Identifier: 7.10.5
Parent bin: Coenzyme metabolism > FMN/FAD biosynthesis
